MapMan bin: RNA biosynthesis > transcriptional regulation > NIN-like  transcription factor superfamily > transcription factor (RKD)
Species: Sequoiadendron giganteum
Database: MapMan bin assignment (PLAZA 5.0)
Identifier: 15.5.6.1
Parent bin: RNA biosynthesis > transcriptional regulation > NIN-like  transcription factor superfamily

Genes assigned to this bin (6):
SEGI_20655, SEGI_26765, SEGI_28878, SEGI_29663, SEGI_36367, SEGI_37362
